# Glycerophospholipid metabolism - Mycoplasmopsis canis PG 14
KEGG pathway mck00564
Organism: Mycoplasmopsis canis PG 14 (Prokaryotes > Bacteria > Mycoplasmatota > Mycoplasmopsis)
Genes are placed on KEGG's reference pathway by orthology. The organism may not use every step.
Class: Metabolism > Lipid metabolism

Reactions:
- Phosphatidate => CDP-diacylglycerol. CTP + Phosphatidate <=> Diphosphate + CDP-diacylglycerol (R01799, EC 2.7.7.41). Catalysed by phosphatidate cytidylyltransferase: AXW82_00150.
- sn-Glycerol 3-phosphate <=> Glycerone phosphate. sn-Glycerol 3-phosphate + NAD+ <=> Glycerone phosphate + NADH + H+ (R00842, EC 1.1.1.94). Catalysed by glycerol-3-phosphate dehydrogenase (NAD(P)+): AXW82_02715.
- 1-Acyl-sn-glycerol 3-phosphate => Phosphatidate. Phosphatidate + CoA <=> 1-Acyl-sn-glycerol 3-phosphate + Acyl-CoA (R02241, EC 2.3.1.51). Catalysed by 1-acyl-sn-glycerol-3-phosphate acyltransferase: AXW82_00295.
- sn-Glycerol 3-phosphate <=> Glycerone phosphate. sn-Glycerol 3-phosphate + NADP+ <=> Glycerone phosphate + NADPH + H+ (R00844, EC 1.1.1.94). Catalysed by glycerol-3-phosphate dehydrogenase (NAD(P)+): AXW82_02715.
- sn-Glycerol 3-phosphate <=> Glycerone phosphate. sn-Glycerol 3-phosphate + Oxygen <=> Glycerone phosphate + Hydrogen peroxide (R00846, EC 1.1.3.21). Catalysed by glycerol-3-phosphate oxidase: AXW82_00210.
- sn-Glycerol 3-phosphate => 1-Acyl-sn-glycerol 3-phosphate. Acyl phosphate + sn-Glycerol 3-phosphate <=> 1-Acyl-sn-glycerol 3-phosphate + Orthophosphate (R12241, EC 2.3.1.275). Catalysed by acyl phosphate:glycerol-3-phosphate acyltransferase: AXW82_00105.
- CDP-diacylglycerol => Phosphatidylglycerophosphate. CDP-diacylglycerol + sn-Glycerol 3-phosphate <=> CMP + Phosphatidylglycerophosphate (R01801, EC 2.7.8.5). Catalysed by CDP-diacylglycerol---glycerol-3-phosphate 3-phosphatidyltransferase: AXW82_00800.
- Phosphatidylglycerol => Cardiolipin. 2 Phosphatidylglycerol <=> Cardiolipin + Glycerol (R07390, EC 2.7.8.-). Catalysed by cardiolipin synthase A/B: AXW82_00445.
